Organism: Arcanobacterium bovis. Proteins placed by automatic annotation (unreviewed entries).

Member: aconitate hydratase (EC 4.2.1.3). Genes: acnA (EZJ44_02840, A0A4Q9V1C0)
  citrate = D-threo-isocitrate [RHEA:10336]
Member: 3-isopropylmalate dehydratase (EC 4.2.1.33). Genes: leuC (EZJ44_04365, A0A4Q9V1R6)
  (2R,3S)-3-isopropylmalate = (2S)-2-isopropylmalate [RHEA:32287]

Pathway: propanoate degradation (organic acid metabolism) in Arcanobacterium bovis.
